Organism: Cetobacterium somerae ATCC BAA-474. Proteins placed by automatic annotation (unreviewed entries).

Sub-pathway: (S)-tetrahydrodipicolinate from L-aspartate
Step 1 of 4: aspartate kinase (EC 2.7.2.4). Genes: HMPREF0202_02645 (U7V3L8), HMPREF0202_02547 (U7V5F3)
  L-aspartate + ATP = 4-phospho-L-aspartate + ADP [RHEA:23776]
Step 2 of 4: aspartate-semialdehyde dehydrogenase (EC 1.2.1.11). Genes: asd (HMPREF0202_02644, U7V466)
  L-aspartate 4-semialdehyde + phosphate + NADP(+) = 4-phospho-L-aspartate + NADPH + H(+) [RHEA:24284]
Step 3 of 4: 4-hydroxy-tetrahydrodipicolinate synthase (EC 4.3.3.7). Genes: dapA (HMPREF0202_02546, U7V5D0)
  L-aspartate 4-semialdehyde + pyruvate = (2S,4S)-4-hydroxy-2,3,4,5-tetrahydrodipicolinate + H2O + H(+) [RHEA:34171]
Step 4 of 4: 4-hydroxy-tetrahydrodipicolinate reductase (EC 1.17.1.8). Genes: dapB (HMPREF0202_02545, U7V6I3)
  (S)-2,3,4,5-tetrahydrodipicolinate + NAD(+) + H2O = (2S,4S)-4-hydroxy-2,3,4,5-tetrahydrodipicolinate + NADH + H(+) [RHEA:35323]
  (S)-2,3,4,5-tetrahydrodipicolinate + NADP(+) + H2O = (2S,4S)-4-hydroxy-2,3,4,5-tetrahydrodipicolinate + NADPH + H(+) [RHEA:35331]

Sub-pathway: DL-2,6-diaminopimelate from LL-2,6-diaminopimelate
Step 1 of 1: diaminopimelate epimerase (EC 5.1.1.7). Genes: dapF (HMPREF0202_02287, U7V7U5)
  (2S,6S)-2,6-diaminopimelate = meso-2,6-diaminopimelate [RHEA:15393]

Sub-pathway: L-lysine from DL-2,6-diaminopimelate
Step 1 of 1: diaminopimelate decarboxylase (EC 4.1.1.20). Genes: lysA (HMPREF0202_02971, U7UV92), lysA (HMPREF0202_00929, U7VCE8)
  meso-2,6-diaminopimelate + H(+) = L-lysine + CO2 [RHEA:15101]

Pathway: L-lysine biosynthesis via DAP pathway (amino-acid biosynthesis) in Cetobacterium somerae ATCC BAA-474.
